# Starch and sucrose metabolism - Xanthomonas hydrangeae
KEGG pathway xhd00500
Organism: Xanthomonas hydrangeae (Prokaryotes > Bacteria > other Gammaproteobacteria > Xanthomonas)
Derived from the reference map by orthology, which does not show that the pathway is active here.
Class: Metabolism > Carbohydrate metabolism

## Trehalose biosynthesis, D-glucose-1P => trehalose (module M00565, partly present)
(1) D-Glucose 1-phosphate => ADP-glucose. Reaction R00948. No gene is listed for this step.
(2) ADP-glucose => Amylose. ADP-glucose + Amylose <=> ADP + Amylose (R02421, EC 2.4.1.21). Catalysed by starch synthase: glgA (LMG31886_04680).
(3) Amylose <=> Starch (R02110, EC 2.4.1.18). Catalysed by 1,4-alpha-glucan branching enzyme: glgB_1 (LMG31886_01690), glgB_2 (LMG31886_04690).
(4) Starch => Maltodextrin. Starch + n H2O <=> (n+1) Maltodextrin (R11261, EC 3.2.1.68). Catalysed by isoamylase: glgX_1 (LMG31886_04740), glgX_2 (LMG31886_11160).
(5) Maltodextrin <=> 1-alpha-D-[(1->4)-alpha-D-Glucosyl](n-1)-alpha-D-glucopyranoside (R01824, EC 5.4.99.15). Catalysed by (1->4)-alpha-D-glucan 1-alpha-D-glucosylmutase: treY (LMG31886_04720).
(6) 1-alpha-D-[(1->4)-alpha-D-Glucosyl](n-1)-alpha-D-glucopyranoside => alpha,alpha-Trehalose. 1-alpha-D-[(1->4)-alpha-D-Glucosyl](n-1)-alpha-D-glucopyranoside + H2O <=> alpha,alpha-Trehalose + Maltodextrin (R11256, EC 3.2.1.141). Catalysed by maltooligosyltrehalose trehalohydrolase: glgB_3 (LMG31886_04700).

## Further reactions
- D-Glucose 1-phosphate => UDP-glucose. UTP + D-Glucose 1-phosphate <=> Diphosphate + UDP-glucose (R00289, EC 2.7.7.9). Catalysed by UTP--glucose-1-phosphate uridylyltransferase: gtaB (LMG31886_19830).
- Starch => D-Glucose 1-phosphate. Starch + Orthophosphate <=> Amylose + D-Glucose 1-phosphate (R02111, EC 2.4.1.1). Catalysed by 4-alpha-glucanotransferase: malQ (LMG31886_04710).
- D-Glucose 1-phosphate <=> D-Glucose 6-phosphate (R08639, EC 5.4.2.2). Catalysed by phosphomannomutase / phosphoglucomutase: algC (LMG31886_36700), glmM_2 (LMG31886_40480).
- D-Glucose 1-phosphate => CDP-glucose. CTP + D-Glucose 1-phosphate <=> Diphosphate + CDP-glucose (R00956, EC 2.7.7.33). Catalysed by glucose-1-phosphate cytidylyltransferase: rfbF (LMG31886_22730).
- D-Glucose => D-Glucose 6-phosphate. ATP + D-Glucose <=> ADP + D-Glucose 6-phosphate (R00299, EC 2.7.1.2). Catalysed by glucokinase: glk_1 (LMG31886_12290), glk_2 (LMG31886_12780), glk_3 (LMG31886_20260).
- alpha,alpha-Trehalose => D-Glucose. alpha,alpha-Trehalose + H2O <=> 2 D-Glucose (R00010, EC 3.2.1.28). Catalysed by alpha,alpha-trehalase: treA (LMG31886_07170).
- D-Glucose 6-phosphate <=> D-Fructose 6-phosphate (R00771, EC 5.3.1.9). Catalysed by glucose-6-phosphate isomerase: pgi (LMG31886_25190).
- UDP-glucose + D-Glucose 6-phosphate => alpha,alpha'-Trehalose 6-phosphate. UDP-glucose + alpha-D-Glucose 6-phosphate <=> UDP + alpha,alpha'-Trehalose 6-phosphate (R02737, EC 2.4.1.15). Catalysed by trehalose 6-phosphate synthase: otsA (LMG31886_11470).
- alpha,alpha'-Trehalose 6-phosphate => alpha,alpha-Trehalose. alpha,alpha'-Trehalose 6-phosphate + H2O <=> alpha,alpha-Trehalose + Orthophosphate (R02778, EC 3.1.3.12). Catalysed by trehalose 6-phosphate phosphatase: otsB (LMG31886_11490).
- alpha-Maltose 1-phosphate => Amylose. alpha-Maltose 1-phosphate + Amylose(n) <=> Orthophosphate + Amylose(n+2) (R09994, EC 2.4.99.16). Catalysed by starch synthase (maltosyl-transferring): glgE (LMG31886_01670).
- Cellulose => Cellobiose. Cellulose + H2O <=> Cellulose + Cellobiose (R02886, EC 3.2.1.91). Catalysed by cellulose 1,4-beta-cellobiosidase: cbhA (LMG31886_10670).
- Cellobiose => D-Glucose. Cellobiose + H2O <=> 2 D-Glucose (R00306, EC 3.2.1.21). Catalysed by beta-glucosidase: xyl3A_1 (LMG31886_12720), LMG31886_25140, bglB (LMG31886_28620), LMG31886_31520, LMG31886_40070, xyl3A_2 (LMG31886_43330).
- 6-Phospho-beta-D-glucosyl-(1,4)-D-glucose => D-Glucose 6-phosphate + D-Glucose. 6-Phospho-beta-D-glucosyl-(1,4)-D-glucose + H2O <=> D-Glucose + D-Glucose 6-phosphate (R00839, EC 3.2.1.86). Catalysed by 6-phospho-beta-glucosidase: licH (LMG31886_12670).
- Cellulose => Cellodextrin. Cellulose + H2O <=> Cellulose + Cellodextrin (R11307, EC 3.2.1.4). Catalysed by endoglucanase: egl_1 (LMG31886_00270), egl_2 (LMG31886_00280), egl_3 (LMG31886_00290), egl_4 (LMG31886_00300), engXCA (LMG31886_07280), LMG31886_17680.
- Cellodextrin => Cellobiose + D-Glucose. Cellodextrin + (n-2) H2O <=> (n-2) D-Glucose + Cellobiose (R02887, EC 3.2.1.21). Catalysed by beta-glucosidase: xyl3A_1, LMG31886_25140, bglB, LMG31886_31520, LMG31886_40070, xyl3A_2.
- Cellodextrin <=> Cellobiose (R11308, EC 3.2.1.4, 3.2.1.91). Catalysed by endoglucanase: egl_1, egl_2, egl_3, egl_4, engXCA, LMG31886_17680; cellulose 1,4-beta-cellobiosidase: cbhA.
- Starch <=> Dextrin + Maltose (R02112, EC 3.2.1.1). Catalysed by maltose alpha-D-glucosyltransferase / alpha-amylase: LMG31886_01680.
- Maltose => D-Glucose. Maltose + H2O <=> 2 D-Glucose (R00028, EC 3.2.1.20). Catalysed by alpha-glucosidase: LMG31886_10640.
- Maltose <=> alpha,alpha-Trehalose (R01557, EC 5.4.99.16). Catalysed by maltose alpha-D-glucosyltransferase / alpha-amylase: LMG31886_01680.
- Maltose => D-Glucose + Amylose. Amylose + n D-Glucose <=> n Maltose (R05196, EC 2.4.1.25). Catalysed by 4-alpha-glucanotransferase: malQ.
- Maltodextrin => Maltose. Maltodextrin + H2O <=> Maltose (R11262, EC 3.2.1.1). Catalysed by maltose alpha-D-glucosyltransferase / alpha-amylase: LMG31886_01680.
- Sucrose => D-Glucose + D-Fructose. Sucrose + H2O <=> D-Fructose + D-Glucose (R00801, EC 3.2.1.20). Catalysed by alpha-glucosidase: LMG31886_10640.
- D-Fructose => D-Fructose 6-phosphate. ATP + D-Fructose <=> ADP + D-Fructose 6-phosphate (R00760, EC 2.7.1.4). Catalysed by fructokinase: scrK (LMG31886_27700).
- Sucrose => D-Fructose + Amylose. Sucrose + Amylose <=> D-Fructose + Amylose (R01823, EC 2.4.1.4). Catalysed by amylosucrase: ams (LMG31886_08830).
- beta-D-Glucoside => D-Glucose. beta-D-Glucoside + H2O <=> D-Glucose + ROH (R03527, EC 3.2.1.21). Catalysed by beta-glucosidase: xyl3A_1, LMG31886_25140, bglB, LMG31886_31520, LMG31886_40070, xyl3A_2.
